Ligand: Pcdhb9
Organism: Rattus norvegicus

Receptors in cell-cell communication lists:
1. Pcdhb9: listed by ConnectomeDB2025; inferred from the human pair; PMID 25171406